C4 acid pathway in Oryza meyeriana var. granulata

Class: Photosynthesis. Proteins placed by automatic annotation (unreviewed entries).

Member: alanine transaminase (EC 2.6.1.2). Genes: E2562_017750 (A0A6G1BYK5), E2562_022930 (A0A6G1D6U0)
  L-alanine + 2-oxoglutarate = pyruvate + L-glutamate [RHEA:19453]
Member: alanine--glyoxylate transaminase (EC 2.6.1.44); glycine transaminase (EC 2.6.1.4). Genes: E2562_027945 (A0A6G1CTV8)
  glyoxylate + L-alanine = glycine + pyruvate [RHEA:24248]
  glycine + 2-oxoglutarate = glyoxylate + L-glutamate [RHEA:14089]
Other members. Genes: E2562_017749 (A0A6G1BXZ9), E2562_008222 (A0A6G1DHZ8)
